Pathway: Pyrimidine metabolism - Pediculus humanus corporis (human body louse)
KEGG pathway phu00240
Organism: Pediculus humanus corporis (human body louse) (Eukaryotes > Animals > Insects > other Insecta)
Projected from a reference pathway through KEGG orthologs, so not all of it need apply to this organism.
Class: Metabolism > Nucleotide metabolism

## Pyrimidine degradation, uracil => beta-alanine, thymine => 3-aminoisobutanoate (module M00046, complete in this genome)
(1) Uracil <=> 5,6-Dihydrouracil. 5,6-Dihydrouracil + NADP+ <=> Uracil + NADPH + H+ (R00978, EC 1.3.1.2). Catalysed by dihydropyrimidine dehydrogenase (NADP+): Phum_PHUM424200.
(2) 5,6-Dihydrouracil <=> 3-Ureidopropionate. 5,6-Dihydrouracil + H2O <=> 3-Ureidopropionate (R02269, EC 3.5.2.2). Catalysed by dihydropyrimidinase: Phum_PHUM513380.
(3) 3-Ureidopropionate => beta-Alanine. 3-Ureidopropionate + H2O <=> beta-Alanine + CO2 + Ammonia (R00905, EC 3.5.1.6). Catalysed by beta-ureidopropionase: Phum_PHUM200820.
(4) New starting compound: Thymine <=> (R)-5,6-Dihydrothymine. (R)-5,6-Dihydrothymine + NADP+ <=> Thymine + NADPH + H+ (R01415, EC 1.3.1.2). Catalysed by dihydropyrimidine dehydrogenase (NADP+): Phum_PHUM424200.
(5) (R)-5,6-Dihydrothymine <=> (R)-3-Ureidoisobutyrate. (R)-5,6-Dihydrothymine + H2O <=> (R)-3-Ureidoisobutyrate (R03055, EC 3.5.2.2). Catalysed by dihydropyrimidinase: Phum_PHUM513380.
(6) (R)-3-Ureidoisobutyrate => (R)-3-Amino-2-methylpropanoate. (R)-3-Ureidoisobutyrate + H2O <=> (R)-3-Amino-2-methylpropanoate + CO2 + Ammonia (R04666, EC 3.5.1.6). Catalysed by beta-ureidopropionase: Phum_PHUM200820.

## Pyrimidine ribonucleotide biosynthesis, UMP => UDP/UTP,CDP/CTP (module M00052, complete in this genome)
(1) UMP <=> UDP. ATP + UMP <=> ADP + UDP (R00158, EC 2.7.4.14). Catalysed by UMP-CMP kinase: Phum_PHUM537040.
(2) UDP <=> UTP. ATP + UDP <=> ADP + UTP (R00156, EC 2.7.4.6). Catalysed by nucleoside-diphosphate kinase: Phum_PHUM280220, Phum_PHUM280110, Phum_PHUM002520, Phum_PHUM126160; adenylate/nucleoside-diphosphate kinase: Phum_PHUM115040.
(3) UTP => CTP. ATP + UTP + Ammonia <=> ADP + Orthophosphate + CTP (R00571, EC 6.3.4.2). Catalysed by CTP synthase: Phum_PHUM168280. Alternatively: ATP + UTP + L-Glutamine + H2O <=> ADP + Orthophosphate + CTP + L-Glutamate (R00573, EC 6.3.4.2). Catalysed by CTP synthase: Phum_PHUM168280.
(4) CTP <=> CDP. ATP + CDP <=> ADP + CTP (R00570, EC 2.7.4.6). Catalysed by nucleoside-diphosphate kinase: Phum_PHUM280220, Phum_PHUM280110, Phum_PHUM002520, Phum_PHUM126160; adenylate/nucleoside-diphosphate kinase: Phum_PHUM115040.

## Deoxyribonucleotide biosynthesis, ADP/GDP/CDP/UDP => dATP/dGTP/dCTP/dUTP (module M00053, complete in this genome)
(1) ADP => dADP. dADP + Thioredoxin disulfide + H2O <=> Thioredoxin + ADP (R02017, EC 1.17.4.1). Catalysed by ribonucleoside-diphosphate reductase subunit M1: Phum_PHUM350970; ribonucleoside-diphosphate reductase subunit M2: Phum_PHUM293080.
(2) dADP => dATP. ATP + dADP <=> ADP + dATP (R01137, EC 2.7.4.6). Catalysed by nucleoside-diphosphate kinase: Phum_PHUM280220, Phum_PHUM280110, Phum_PHUM002520, Phum_PHUM126160; adenylate/nucleoside-diphosphate kinase: Phum_PHUM115040.
(3) New starting compound: GDP => dGDP. dGDP + Thioredoxin disulfide + H2O <=> GDP + Thioredoxin (R02019, EC 1.17.4.1). Catalysed by ribonucleoside-diphosphate reductase subunit M1: Phum_PHUM350970; ribonucleoside-diphosphate reductase subunit M2: Phum_PHUM293080.
(4) dGDP => dGTP. ATP + dGDP <=> ADP + dGTP (R01857, EC 2.7.4.6). Catalysed by nucleoside-diphosphate kinase: Phum_PHUM280220, Phum_PHUM280110, Phum_PHUM002520, Phum_PHUM126160; adenylate/nucleoside-diphosphate kinase: Phum_PHUM115040.
(5) New starting compound: CDP => dCDP. dCDP + Thioredoxin disulfide + H2O <=> Thioredoxin + CDP (R02024, EC 1.17.4.1). Catalysed by ribonucleoside-diphosphate reductase subunit M1: Phum_PHUM350970; ribonucleoside-diphosphate reductase subunit M2: Phum_PHUM293080.
(6) dCDP <=> dCTP. ATP + dCDP <=> ADP + dCTP (R02326, EC 2.7.4.6). Catalysed by nucleoside-diphosphate kinase: Phum_PHUM280220, Phum_PHUM280110, Phum_PHUM002520, Phum_PHUM126160; adenylate/nucleoside-diphosphate kinase: Phum_PHUM115040.
(7) New starting compound: UDP => dUDP. dUDP + Thioredoxin disulfide + H2O <=> Thioredoxin + UDP (R02018, EC 1.17.4.1). Catalysed by ribonucleoside-diphosphate reductase subunit M1: Phum_PHUM350970; ribonucleoside-diphosphate reductase subunit M2: Phum_PHUM293080.
(8) dUDP <=> dUTP. ATP + dUDP <=> ADP + dUTP (R02331, EC 2.7.4.6). Catalysed by nucleoside-diphosphate kinase: Phum_PHUM280220, Phum_PHUM280110, Phum_PHUM002520, Phum_PHUM126160; adenylate/nucleoside-diphosphate kinase: Phum_PHUM115040.

## De novo pyrimidine biosynthesis, glutamine (+ PRPP) => UMP (module M00051, partly present)
(1) L-Glutamine => Carbamoyl phosphate. 2 ATP + L-Glutamine + HCO3- + H2O <=> 2 ADP + Orthophosphate + L-Glutamate + Carbamoyl phosphate (R00575, EC 6.3.5.5). Catalysed by carbamoyl-phosphate synthase / aspartate carbamoyltransferase / dihydroorotase: Phum_PHUM000420.
(2) Carbamoyl phosphate => N-Carbamoyl-L-aspartate. Carbamoyl phosphate + L-Aspartate <=> Orthophosphate + N-Carbamoyl-L-aspartate (R01397, EC 2.1.3.2). Catalysed by carbamoyl-phosphate synthase / aspartate carbamoyltransferase / dihydroorotase: Phum_PHUM000420.
(3) N-Carbamoyl-L-aspartate <=> (S)-Dihydroorotate. (S)-Dihydroorotate + H2O <=> N-Carbamoyl-L-aspartate (R01993, EC 3.5.2.3). Catalysed by carbamoyl-phosphate synthase / aspartate carbamoyltransferase / dihydroorotase: Phum_PHUM000420.
(4) (S)-Dihydroorotate <=> Orotate. (S)-Dihydroorotate + Quinone <=> Orotate + Hydroquinone (R01868, EC 1.3.5.2). Catalysed by dihydroorotate dehydrogenase: Phum_PHUM373390.
(5) Orotate + 5-Phospho-alpha-D-ribose 1-diphosphate <=> Orotidine 5'-phosphate. Orotidine 5'-phosphate + Diphosphate <=> Orotate + 5-Phospho-alpha-D-ribose 1-diphosphate (R01870, EC 2.4.2.10). Catalysed by uridine monophosphate synthetase: Phum_PHUM430300.
(6) Orotidine 5'-phosphate => UMP. Orotidine 5'-phosphate <=> UMP + CO2 (R00965, EC 4.1.1.23). Catalysed by uridine monophosphate synthetase: Phum_PHUM430300.

## Pyrimidine deoxyribonucleotide biosynthesis, UDP => dTTP (module M00938, partly present)
(1) UDP => dUDP. Reaction R02018 (Phum_PHUM350970, Phum_PHUM293080), as in step 7 of module M00053.
(2) dUDP <=> dUTP. Reaction R02331 (Phum_PHUM280220, Phum_PHUM280110, Phum_PHUM002520, Phum_PHUM126160, Phum_PHUM115040), as in step 8 of module M00053.
(3) dUTP => dUMP. dUTP + H2O <=> dUMP + Diphosphate (R02100, EC 3.6.1.23). Catalysed by dUTP diphosphatase: Phum_PHUM301390.
(4) dUMP => dTMP. Reaction R02101 or R06613. No gene is listed for this step.
(5) dTMP => dTDP. Reaction R02094. No gene is listed for this step.
(6) dTDP <=> dTTP. ATP + dTDP <=> ADP + dTTP (R02093, EC 2.7.4.6). Catalysed by nucleoside-diphosphate kinase: Phum_PHUM280220, Phum_PHUM280110, Phum_PHUM002520, Phum_PHUM126160; adenylate/nucleoside-diphosphate kinase: Phum_PHUM115040.

## Further reactions
  UMP => Uridine. UMP + H2O <=> Uridine + Orthophosphate (R00963, EC 3.1.3.5). Catalysed by 5'-nucleotidase: Phum_PHUM227090, Phum_PHUM228730; 5'-nucleotidase: Phum_PHUM106700.
  Uridine => UMP. ATP + Uridine <=> ADP + UMP (R00964, EC 2.7.1.48). Catalysed by uridine kinase: Phum_PHUM521180, Phum_PHUM195500.
  Uracil <=> Pseudouridine 5'-phosphate. Uracil + D-Ribose 5-phosphate <=> Pseudouridine 5'-phosphate + H2O (R01055, EC 4.2.1.70). Catalysed by pseudouridylate synthase / pseudouridine kinase: Phum_PHUM168460.
  Uridine => UMP. UTP + Uridine <=> UDP + UMP (R00967). Catalysed by uridine kinase: Phum_PHUM521180, Phum_PHUM195500.
  Uridine => UMP. GTP + Uridine <=> GDP + UMP (R00968, EC 2.7.1.48). Catalysed by uridine kinase: Phum_PHUM521180, Phum_PHUM195500.
  Uridine => UMP. ITP + Uridine <=> IDP + UMP (R00970). Catalysed by uridine kinase: Phum_PHUM521180, Phum_PHUM195500.
  Uridine <=> Uracil. Uridine + Orthophosphate <=> Uracil + alpha-D-Ribose 1-phosphate (R01876, EC 2.4.2.3). Catalysed by uridine phosphorylase: Phum_PHUM411930.
  Uridine => UMP. dGTP + Uridine <=> dGDP + UMP (R01880). Catalysed by uridine kinase: Phum_PHUM521180, Phum_PHUM195500.
  Uridine => UMP. dTTP + Uridine <=> dTDP + UMP (R02097). Catalysed by uridine kinase: Phum_PHUM521180, Phum_PHUM195500.
  Uridine => UMP. dCTP + Uridine <=> dCDP + UMP (R02327). Catalysed by uridine kinase: Phum_PHUM521180, Phum_PHUM195500.
  Uridine => UMP. dUTP + Uridine <=> dUDP + UMP (R02332). Catalysed by uridine kinase: Phum_PHUM521180, Phum_PHUM195500.
  UDP => UMP. UDP + H2O <=> UMP + Orthophosphate (R00155, EC 3.6.1.6). Catalysed by ectonucleoside triphosphate diphosphohydrolase 5/6: Phum_PHUM604210; soluble calcium-activated nucleotidase 1: Phum_PHUM421050.
  dUMP => Deoxyuridine. dUMP + H2O <=> Deoxyuridine + Orthophosphate (R02102, EC 3.1.3.5, 3.1.3.89). Catalysed by 5'-nucleotidase: Phum_PHUM227090, Phum_PHUM228730; 5'-deoxynucleotidase: Phum_PHUM455410; 5'-nucleotidase: Phum_PHUM106700.
  Deoxyuridine => dUMP. ATP + Deoxyuridine <=> ADP + dUMP (R02099, EC 2.7.1.145, 2.7.1.21). Catalysed by thymidine kinase: Phum_PHUM578870; deoxynucleoside kinase: Phum_PHUM407830, Phum_PHUM399920.
  Deoxyuridine <=> Uracil. Deoxyuridine + Orthophosphate <=> Uracil + 2-Deoxy-D-ribose 1-phosphate (R02484, EC 2.4.2.3, 2.4.2.4). Catalysed by uridine phosphorylase: Phum_PHUM411930; thymidine phosphorylase: Phum_PHUM387870.
  dTMP => Thymidine. dTMP + H2O <=> Thymidine + Orthophosphate (R01569, EC 3.1.3.5, 3.1.3.89). Catalysed by 5'-nucleotidase: Phum_PHUM227090, Phum_PHUM228730; 5'-deoxynucleotidase: Phum_PHUM455410; 5'-nucleotidase: Phum_PHUM106700.
  Thymidine => dTMP. ATP + Thymidine <=> ADP + dTMP (R01567, EC 2.7.1.145, 2.7.1.21). Catalysed by thymidine kinase: Phum_PHUM578870; deoxynucleoside kinase: Phum_PHUM407830, Phum_PHUM399920.
  Thymidine <=> Thymine + 2-Deoxy-D-ribose 1-phosphate. Thymidine + Orthophosphate <=> Thymine + 2-Deoxy-D-ribose 1-phosphate (R01570, EC 2.4.2.4). Catalysed by thymidine phosphorylase: Phum_PHUM387870.
  Cytidine => CMP. ATP + Cytidine <=> ADP + CMP (R00513, EC 2.7.1.48). Catalysed by uridine kinase: Phum_PHUM521180, Phum_PHUM195500.
  CMP => Cytidine. CMP + H2O <=> Cytidine + Orthophosphate (R00511, EC 3.1.3.5, 3.1.3.91). Catalysed by 5'-nucleotidase: Phum_PHUM227090, Phum_PHUM228730; 5'-nucleotidase: Phum_PHUM106700; 7-methylguanosine nucleotidase: Phum_PHUM076310.
  Cytidine => CMP. UTP + Cytidine <=> UDP + CMP (R00516). Catalysed by uridine kinase: Phum_PHUM521180, Phum_PHUM195500.
  CMP <=> CDP. ATP + CMP <=> ADP + CDP (R00512, EC 2.7.4.14). Catalysed by UMP-CMP kinase: Phum_PHUM537040.
  dCMP => dUMP. dCMP + H2O <=> dUMP + Ammonia (R01663, EC 3.5.4.12). Catalysed by dCMP deaminase: Phum_PHUM008070.
  dCMP => Deoxycytidine. dCMP + H2O <=> Deoxycytidine + Orthophosphate (R01664, EC 3.1.3.5, 3.1.3.89). Catalysed by 5'-nucleotidase: Phum_PHUM227090, Phum_PHUM228730; 5'-deoxynucleotidase: Phum_PHUM455410; 5'-nucleotidase: Phum_PHUM106700.
  Deoxycytidine => dCMP. ATP + Deoxycytidine <=> ADP + dCMP (R01666, EC 2.7.1.145). Catalysed by deoxynucleoside kinase: Phum_PHUM407830, Phum_PHUM399920.
  dCMP <=> dCDP. ATP + dCMP <=> ADP + dCDP (R01665, EC 2.7.4.14). Catalysed by UMP-CMP kinase: Phum_PHUM537040.
  2'-Deoxy-5-hydroxymethylcytidine-5'-diphosphate => 2'-Deoxy-5-hydroxymethylcytidine-5'-triphosphate. 2'-Deoxy-5-hydroxymethylcytidine-5'-diphosphate + ATP <=> 2'-Deoxy-5-hydroxymethylcytidine-5'-triphosphate + ADP (R00139, EC 2.7.4.6). Catalysed by nucleoside-diphosphate kinase: Phum_PHUM280220, Phum_PHUM280110, Phum_PHUM002520, Phum_PHUM126160.
  Deoxycytidine => Deoxyuridine. Deoxycytidine + H2O <=> Deoxyuridine + Ammonia (R02485, EC 3.5.4.5). Catalysed by cytidine deaminase: Phum_PHUM268830.
  Cytidine => CMP. GTP + Cytidine <=> GDP + CMP (R00517, EC 2.7.1.48). Catalysed by uridine kinase: Phum_PHUM521180, Phum_PHUM195500.
  Cytidine => CMP. dATP + Cytidine <=> dADP + CMP (R01548). Catalysed by uridine kinase: Phum_PHUM521180, Phum_PHUM195500.
  Cytidine => Uridine. Cytidine + H2O <=> Uridine + Ammonia (R01878, EC 3.5.4.5). Catalysed by cytidine deaminase: Phum_PHUM268830.
  Cytidine => CMP. dGTP + Cytidine <=> dGDP + CMP (R02091). Catalysed by uridine kinase: Phum_PHUM521180, Phum_PHUM195500.
  Cytidine => CMP. dCTP + Cytidine <=> dCDP + CMP (R02371). Catalysed by uridine kinase: Phum_PHUM521180, Phum_PHUM195500.
  Cytidine => CMP. dUTP + Cytidine <=> dUDP + CMP (R02372). Catalysed by uridine kinase: Phum_PHUM521180, Phum_PHUM195500.
  P1,P4-Bis(5'-uridyl) tetraphosphate => UTP. P1,P4-Bis(5'-uridyl) tetraphosphate + H2O <=> UTP + UMP (R00969, EC 3.6.1.17). Catalysed by bis(5'-nucleosidyl)-tetraphosphatase: Phum_PHUM202300.
  Pseudouridine => Pseudouridine 5'-phosphate. ATP + Pseudouridine <=> ADP + Pseudouridine 5'-phosphate (R03315, EC 2.7.1.83). Catalysed by pseudouridylate synthase / pseudouridine kinase: Phum_PHUM168460.

## Compounds on the reference map, across all species
UDP; DNA; RNA; CMP; CTP; L-Glutamine; UTP; Urea; beta-Alanine; UMP; Uracil; CDP; 5-Phospho-alpha-D-ribose 1-diphosphate; Carbamoyl phosphate; Thymine; Thymidine; 3-Oxopropanoate; dCMP; Orotate; Uridine; (S)-Dihydroorotate; dTDP; dTMP; dUMP; Cytosine; Malonate; 5,6-Dihydrouracil; N-Carbamoyl-L-aspartate; dCTP; dTTP; dUTP; Cytidine; Deoxyuridine; 2-Deoxy-D-ribose 1-phosphate; dCDP; Barbiturate; Deoxycytidine; 3',5'-Cyclic CMP; 3-Hydroxypropanoate; Orotidine 5'-phosphate; Pseudouridine 5'-phosphate; (R)-3-Amino-2-methylpropanoate; dUDP; 3'-UMP; Carbamate; Pseudouridine; Methylmalonate; 2',3'-Cyclic CMP; 2',3'-Cyclic UMP; 5-Methylcytosine; 3-Ureidopropionate; 5-Hydroxymethyldeoxycytidylate; 5-Methylbarbiturate; 3'-CMP; P1,P4-Bis(5'-uridyl) tetraphosphate; 2'-Deoxy-5-hydroxymethylcytidine-5'-diphosphate; 2'-Deoxy-5-hydroxymethylcytidine-5'-triphosphate; 3-Oxo-3-ureidopropanoate; (Z)-3-Ureidoacrylate peracid; (Z)-3-Peroxyaminoacrylate; Aminoacrylate; Ureidoacrylate; 3-Oxo-3-ureidoisobutyrate; (R)-5,6-Dihydrothymine; (R)-3-Ureidoisobutyrate; 3',5'-Cyclic UMP

## Modules complete in this genome
  Pyrimidine degradation, uracil => beta-alanine, thymine => 3-aminoisobutanoate (M00046)
  Pyrimidine ribonucleotide biosynthesis, UMP => UDP/UTP,CDP/CTP (M00052)
  Deoxyribonucleotide biosynthesis, ADP/GDP/CDP/UDP => dATP/dGTP/dCTP/dUTP (M00053)

## Related pathways
  Pentose phosphate pathway; Arginine biosynthesis; Alanine, aspartate and glutamate metabolism; Valine, leucine and isoleucine degradation; beta-Alanine metabolism
